Organism: Amycolatopsis methanolica 239. Proteins placed by automatic annotation (unreviewed entries).

Sub-pathway: 3,4-dihydroxybenzoate from 3-dehydroquinate
Step 2 of 2: 3-dehydroshikimate dehydratase (EC 4.2.1.118). Genes: AMETH_5671 (A0A076MYN4)
  3-dehydroshikimate = 3,4-dihydroxybenzoate + H2O [RHEA:24848]

Pathway: 3,4-dihydroxybenzoate biosynthesis (aromatic compound metabolism) in Amycolatopsis methanolica 239.
